Organism: Noviherbaspirillum galbum. Proteins placed by automatic annotation (unreviewed entries).

Sub-pathway: L-histidine from 5-phospho-alpha-D-ribose 1-diphosphate
Step 1 of 9: ATP phosphoribosyltransferase (EC 2.4.2.17). Genes: hisG (G3574_09420, A0A6B3SKK8)
  1-(5-phospho-beta-D-ribosyl)-ATP + diphosphate = 5-phospho-alpha-D-ribose 1-diphosphate + ATP [RHEA:18473]
Step 2 of 9: phosphoribosyl-ATP diphosphatase (EC 3.6.1.31). Genes: hisE (G3574_09375, A0A6B3SLC6)
  1-(5-phospho-beta-D-ribosyl)-ATP + H2O = 1-(5-phospho-beta-D-ribosyl)-5'-AMP + diphosphate + H(+) [RHEA:22828]
Step 3 of 9: phosphoribosyl-AMP cyclohydrolase (EC 3.5.4.19); phosphoribosyl-ATP diphosphatase (EC 3.6.1.31). Genes: hisI (G3574_09380, A0A6B3SUI3)
  1-(5-phospho-beta-D-ribosyl)-5'-AMP + H2O = 1-(5-phospho-beta-D-ribosyl)-5-[(5-phospho-beta-D-ribosylamino)methylideneamino]imidazole-4-carboxamide [RHEA:20049]
  1-(5-phospho-beta-D-ribosyl)-ATP + H2O = 1-(5-phospho-beta-D-ribosyl)-5'-AMP + diphosphate + H(+) [RHEA:22828]
Step 4 of 9: 1-(5-phosphoribosyl)-5-[(5-phosphoribosylamino)methylideneamino]imidazole-4-carboxamide isomerase (EC 5.3.1.16). Genes: hisA (G3574_09390, A0A6B3SKG1)
  1-(5-phospho-beta-D-ribosyl)-5-[(5-phospho-beta-D-ribosylamino)methylideneamino]imidazole-4-carboxamide = 5-[(5-phospho-1-deoxy-D-ribulos-1-ylimino)methylamino]-1-(5-phospho-beta-D-ribosyl)imidazole-4-carboxamide [RHEA:15469]
Step 5 of 9: imidazole glycerol-phosphate synthase (EC 4.3.2.10). Genes: hisF (G3574_09385, A0A6B3SKL0), hisF (G3574_23335, A0A6B3STD2)
  5-[(5-phospho-1-deoxy-D-ribulos-1-ylimino)methylamino]-1-(5-phospho-beta-D-ribosyl)imidazole-4-carboxamide + L-glutamine = D-erythro-1-(imidazol-4-yl)glycerol 3-phosphate + 5-amino-1-(5-phospho-beta-D-ribosyl)imidazole-4-carboxamide + L-glutamate + H(+) [RHEA:24793]
Step 5 of 9: imidazole glycerol-phosphate synthase (EC 4.3.2.10); glutaminase (EC 3.5.1.2). Genes: hisH (G3574_09395, A0A6B3SS68), hisH (G3574_23330, A0A6B3SXV2)
  5-[(5-phospho-1-deoxy-D-ribulos-1-ylimino)methylamino]-1-(5-phospho-beta-D-ribosyl)imidazole-4-carboxamide + L-glutamine = D-erythro-1-(imidazol-4-yl)glycerol 3-phosphate + 5-amino-1-(5-phospho-beta-D-ribosyl)imidazole-4-carboxamide + L-glutamate + H(+) [RHEA:24793]
  L-glutamine + H2O = L-glutamate + NH4(+) [RHEA:15889]
Step 6 of 9: imidazoleglycerol-phosphate dehydratase (EC 4.2.1.19). Genes: hisB (G3574_09400, A0A6B3SKH9)
  D-erythro-1-(imidazol-4-yl)glycerol 3-phosphate = 3-(imidazol-4-yl)-2-oxopropyl phosphate + H2O [RHEA:11040]
Step 7 of 9: histidinol-phosphate transaminase (EC 2.6.1.9). Genes: hisC (G3574_05975, A0A6B3SJ68), hisC (G3574_09405, A0A6B3SKB2)
  L-histidinol phosphate + 2-oxoglutarate = 3-(imidazol-4-yl)-2-oxopropyl phosphate + L-glutamate [RHEA:23744]
Step 9 of 9: histidinol dehydrogenase (EC 1.1.1.23). Genes: hisD (G3574_09415, A0A6B3SR92)
  L-histidinol + 2 NAD(+) + H2O = L-histidine + 2 NADH + 3 H(+) [RHEA:20641]

Not placed at a step:
Other members. Genes: hisZ (G3574_16190, A0A6B3SXU6)

Pathway: L-histidine biosynthesis (amino-acid biosynthesis) in Noviherbaspirillum galbum.
